Organism: Methylotuvimicrobium alcaliphilum 20Z. Proteins placed by automatic annotation (unreviewed entries).

Member: enoyl-[acyl-carrier-protein] reductase (NADH) (EC 1.3.1.9). Genes: fabI (MEALZ_3043, G4T2I0)
  a 2,3-saturated acyl-[ACP] + NAD(+) = a (2E)-enoyl-[ACP] + NADH + H(+) [RHEA:10240]
Member: beta-ketoacyl-[acyl-carrier-protein] synthase III (EC 2.3.1.180). Genes: fabH (MEALZ_2029, G4T3J3)
  malonyl-[ACP] + acetyl-CoA + H(+) = 3-oxobutanoyl-[ACP] + CO2 + CoA [RHEA:12080]
Member: 3-hydroxyacyl-[acyl-carrier-protein] dehydratase (EC 4.2.1.59); trans-2-decenoyl-[acyl-carrier-protein] isomerase (EC 5.3.3.14). Genes: fabA (MEALZ_2624, G4SXZ8)
  a (3R)-hydroxyacyl-[ACP] = a (2E)-enoyl-[ACP] + H2O [RHEA:13097]
  (3R)-hydroxydecanoyl-[ACP] = (2E)-decenoyl-[ACP] + H2O [RHEA:41860]
  (2E)-decenoyl-[ACP] = (3Z)-decenoyl-[ACP] [RHEA:23568]
Member: 3-oxoacyl-[acyl-carrier-protein] reductase (EC 1.1.1.100). Genes: fabG (MEALZ_2027, G4T3J1)
  a (3R)-hydroxyacyl-[ACP] + NADP(+) = a 3-oxoacyl-[ACP] + NADPH + H(+) [RHEA:17397]
Member: beta-ketoacyl-[acyl-carrier-protein] synthase I (EC 2.3.1.41). Genes: fabB (MEALZ_2623, G4SXZ7)
  a fatty acyl-[ACP] + malonyl-[ACP] + H(+) = a 3-oxoacyl-[ACP] + holo-[ACP] + CO2 [RHEA:22836]
  (3Z)-decenoyl-[ACP] + malonyl-[ACP] + H(+) = 3-oxo-(5Z)-dodecenoyl-[ACP] + holo-[ACP] + CO2 [RHEA:54940]
Member: beta-ketoacyl-[acyl-carrier-protein] synthase I (EC 2.3.1.41); beta-ketoacyl-[acyl-carrier-protein] synthase II (EC 2.3.1.179). Genes: fabF (MEALZ_2025, G4T3I9)
  a fatty acyl-[ACP] + malonyl-[ACP] + H(+) = a 3-oxoacyl-[ACP] + holo-[ACP] + CO2 [RHEA:22836]
  (9Z)-hexadecenoyl-[ACP] + malonyl-[ACP] + H(+) = 3-oxo-(11Z)-octadecenoyl-[ACP] + holo-[ACP] + CO2 [RHEA:55040]
Other members. Genes: accB (MEALZ_2297, G4SU72), MEALZ_0262 (G4SW41), MEALZ_0265 (G4SW44), acpP (MEALZ_3633, G4SXC7), acpP (MEALZ_2026, G4T3J0)

Pathway: fatty acid biosynthesis (lipid metabolism) in Methylotuvimicrobium alcaliphilum 20Z.
